Cga
Organism: Rattus norvegicus (translated from human by orthology)
Evidence: text mining, prediction, high-throughput screens or automatic expansion of pathway diagrams; not curated as such by hand
Identifier: P11962
Protein name: Glycoprotein hormones alpha chain

Text-mined or predicted regulation:
- Ascl1 (Achaete-scute homolog 1) induces transcription of Cga [ExTRI; PMID 22449227]
- Nfya induces transcription of Cga [GEREDB; PMID 1352292]
- Otx1 induces transcription of Cga [GEREDB; PMID 9477321]
- Transcription factors without a cited paper, each regulates transcription of Cga: Atf4, Esr1, Fos, Nfic, Pgr, Tp53, Usf2 [RegNetwork, TRED, DoRothEA confidence D]